EMBL GEMs Desulfobulbus mediterraneus DSM 13871: genome-scale metabolic model of Desulfobulbus mediterraneus DSM 13871
Built automatically with CarveMe from the RefSeq genome (Machado et al. 2018, PMID 30192979).

The model has 1602 reactions, 1153 metabolites and 798 genes. Metabolites by compartment: cytosol 832, periplasm 182, extracellular space 139.
The model file names no subsystems; reactions are grouped by the subsystem or pathway that their identifiers have in BiGG, VMH, KEGG or MetaCyc, so a group may be only a fragment of its pathway.

Subsystems (reactions, genes):
- Glycerophospholipid metabolism: 154, 20
- Exchange and demand reactions: 141, 0
- Cofactor and Prosthetic Group Biosynthesis: 120, 107
- Cell Envelope Biosynthesis: 116, 44
- Transport, Inner Membrane: 114, 52
- Nucleotide Salvage Pathway: 93, 57
- Alternate Carbon Metabolism: 68, 69
- Transport, Outer Membrane Porin: 58, 3
- Lipopolysaccharide Biosynthesis / Recycling: 58, 26
- Membrane Lipid Metabolism: 55, 21
- Transport: 48, 52
- Murein Recycling: 34, 20
- Inorganic Ion Transport and Metabolism: 29, 23
- Arginine and proline metabolism: 27, 24
- Transport, extracellular: 25, 17
- Glycolysis / Gluconeogenesis: 24, 39
- Tyrosine, Tryptophan, and Phenylalanine Metabolism: 23, 34
- Purine and Pyrimidine Biosynthesis: 22, 24
- Oxidative Phosphorylation: 22, 24
- Transport, Outer Membrane: 20, 11
- Valine, leucine, and isoleucine metabolism: 19, 22
- Methionine Metabolism: 18, 12
- Amino acids and related molecules: 16, 9
- Reactions with no subsystem: 16, 14
- Amino Acid Metabolism: 12, 15
- Threonine and Lysine Metabolism: 12, 13
- Vitamins and Cofactor Biosynthesis: 12, 10
- Pyruvate metabolism: 11, 14
- Pentose phosphate pathway: 11, 9
- Murein Biosynthesis: 11, 8
- Folate Metabolism: 10, 12
- Cysteine Metabolism: 9, 15
- Alanine and Aspartate Metabolism: 9, 15
- Histidine metabolism: 9, 11
- Energy Metabolism: 9, 19
- Glycine and Serine Metabolism: 9, 11
- Citric Acid Cycle: 8, 12
- 4 hydroxyphenylacetate catabolism: 7, 2
- Lysine metabolism: 6, 4
- Central Metabolism: 6, 12
- Glutamate metabolism: 6, 9
- NAD Metabolism: 6, 3
- Aromatic Compounds Degradation, B Ketoadipate pathway: 5, 1
- Lipids: 5, 1
- Fatty acid activation: 5, 3
- Nitrogen metabolism: 5, 3
- Aromatic Compound degradation: 4, 1
- Nucleotides: 4, 3
- Methylglyoxal Metabolism: 4, 3
- Glycine, serine, alanine, and threonine metabolism: 4, 4
- Fatty Acid Degradation: 3, 4
- Propanoate metabolism: 3, 3
- Nucleotide Metabolism: 3, 3
- Pyrimidine catabolism: 3, 2
- Glucan Metabolism: 3, 1
- Anaplerotic Reactions: 3, 3
- Tryptophan metabolism: 2, 6
- Alanine, aspartate and glutamate metabolism: 2, 1
- Other Amino Acid Metabolism: 2, 2
- Pyrimidine metabolism: 2, 3
- Phosphate and sulfur: 2, 1
- Glycine, serine and threonine metabolism: 2, 5
- Carbohydrates and related molecules: 2, 1
- Glyoxylate and dicarboxylate metabolism: 2, 2
- Glutathione metabolism: 2, 1
- Nitrite metabolism: 2, 2
- Biomass and maintenance functions: 2, 3
- Gluconeogenesis: 2, 2
- Respiration: 2, 2
- Benzoate degradation: 1, 1
- Aminosugars metabolism: 1, 0
- Nucleotides and nucleic acids: 1, 0
- Stickland Reaction: 1, 1
- Glycerolipid metabolism: 1, 1
- Ubiquinone Biosynthesis: 1, 1
- beta-Alanine metabolism: 1, 0
- Alternate Carbon and Nitrogen source, Amines and Polyamines Metabolism: 1, 0
- Other function: 1, 1
- Folate biosynthesis: 1, 0
- Valine, leucine and isoleucine degradation: 1, 0
- Cellulose Metabolism: 1, 1
- Wood Ljungadhl Pathway: 1, 1
- Membrane bioenergetics: 1, 1
- Galactose metabolism: 1, 1
- One carbon pool by folate: 1, 2
- Membrane Metabolism: 1, 0
- Glyoxylate Metabolism: 1, 1
- Butanoate metabolism: 1, 1
- Tyrosine metabolism: 1, 1
- Channel-type facilitator: 1, 1
- Starch and sucrose metabolism: 1, 1
- Fructose and mannose metabolism: 1, 1
- 1 2 Propanediol Catabolism: 1, 1
- Inositol Metabolism: 1, 1
- Nicotinate and nicotinamide metabolism: 1, 1
- Other: 1, 0
- Nitrate Reduction Pathway: 1, 0
- TCA cycle: 1, 1
- Redox Metabolism: 1, 1
- Raffinose Metabolism: 1, 1
- Glycogen and sucrose metabolism: 1, 1
- Oxidoreduction of electron transfer metabolites: 1, 1
- SUCC transport: 1, 1
- SUC transport: 1, 0
- Sulfur Cysteine and methionine metabolism: 1, 0
- Lipopolysaccharide biosynthesis: 1, 1
- Cofactor and Prosthetic Group Metabolism: 1, 3
- Thiamine metabolism: 1, 1

Biomass reaction Biomass reaction: 0.000215957 10-Formyltetrahydrofolate + 0.497466 L-Alanine + 0.000215957 S-Adenosyl-L-methionine + 0.286451 L-Arginine + 0.233442 L-Asparagine + 0.233442 L-Aspartate + 52.4155 ATP + 0.00504062 Calcium + 0.00504062 Chloride + 0.000557809 Coenzyme A + 9.68419e-05 Co2+ + 0.129292 CTP + 0.000686609 Cu2+ + 0.0886878 L-Cysteine + 0.0253397 DATP + 0.0261638 DCTP + 0.0261638 DGTP + 0.0253397 DTTP + 0.000215957 Flavin adenine dinucleotide oxidized + 0.00650293 Fe2+ + 0.00756142 Fe3+ + 0.254849 L-Glutamine + 0.254849 L-Glutamate + 0.59329 Glycine + 0.208303 GTP + 47.0666 H2O + 0.0917461 L-Histidine + 0.281354 L-Isoleucine + 0.189029 Potassium + 0.436303 L-Leucine + 0.332324 L-Lysine + 0.148832 L-Methionine + 0.00840103 Magnesium + 0.000215957 5,10-Methylenetetrahydrofolate + 0.000669178 Mn2+ + 9.68419e-05 Menaquinol 8 + 0.00177318 Nicotinamide adenine dinucleotide + 0.000432883 Nicotinamide adenine dinucleotide phosphate + 0.179414 L-Phenylalanine + 0.214074 L-Proline + 0.000215957 Pyridoxal 5'-phosphate + 0.000215957 Riboflavin + 0.208977 L-Serine + 0.004201 Sulfate + 0.000215957 5,6,7,8-Tetrahydrofolate + 0.000215957 Thiamine diphosphate + 0.245675 L-Threonine + 0.0550478 L-Tryptophan + 0.133541 L-Tyrosine + 0.0968419 Undecaprenyl-diphospho-N-acetylmuramoyl-(N-acetylglucosamine)-L-ala-D-glu-meso-2,6-diaminopimeloyl-D-ala-D-ala + 0.139553 UTP + 0.409798 L-Valine + 0.000330231 Zinc => 52.2462 ADP + 52.2462 H+ + 52.242 Phosphate + 0.749462 Diphosphate